A KEGG organism pathway
Organism: Pseudomonas azotoformans (Prokaryotes > Bacteria > other Gammaproteobacteria > Pseudomonas)
Derived from the reference map by orthology, which does not show that the pathway is active here.

## Reaction sequence 1
Step 1: Pantothenate => D-4'-Phosphopantothenate. ATP + Pantothenate <=> ADP + D-4'-Phosphopantothenate (R03018, EC 2.7.1.33). Catalysed by type III pantothenate kinase: AYR47_03850.
Step 2: D-4'-Phosphopantothenate => (R)-4'-Phosphopantothenoyl-L-cysteine. CTP + D-4'-Phosphopantothenate + L-Cysteine <=> CMP + Diphosphate + (R)-4'-Phosphopantothenoyl-L-cysteine (R04231, EC 6.3.2.5). Catalysed by phosphopantothenoylcysteine decarboxylase / phosphopantothenate---cysteine ligase: AYR47_06070.
Step 3: (R)-4'-Phosphopantothenoyl-L-cysteine => Pantetheine 4'-phosphate. (R)-4'-Phosphopantothenoyl-L-cysteine <=> Pantetheine 4'-phosphate + CO2 (R03269, EC 4.1.1.36). Catalysed by phosphopantothenoylcysteine decarboxylase / phosphopantothenate---cysteine ligase: AYR47_06070.
Step 4: Pantetheine 4'-phosphate <=> Dephospho-CoA. ATP + Pantetheine 4'-phosphate <=> Diphosphate + Dephospho-CoA (R03035, EC 2.7.7.3). Catalysed by pantetheine-phosphate adenylyltransferase: AYR47_05120.
Step 5: Dephospho-CoA => CoA. ATP + Dephospho-CoA <=> ADP + CoA (R00130, EC 2.7.1.24). Catalysed by dephospho-CoA kinase: AYR47_11265.

## Reaction sequence 2
Step 1: Uracil <=> 5,6-Dihydrouracil. 5,6-Dihydrouracil + NAD+ <=> Uracil + NADH + H+ (R00977, EC 1.3.1.1). Catalysed by dihydropyrimidine dehydrogenase (NAD+) subunit PreT: AYR47_17510.
Step 2: 5,6-Dihydrouracil => 3-Ureidopropionate. 5,6-Dihydrouracil + H2O <=> 3-Ureidopropionate (R02269, EC 3.5.2.2). Catalysed by dihydropyrimidinase: AYR47_17515.
Step 3: 3-Ureidopropionate => beta-Alanine. 3-Ureidopropionate + H2O <=> beta-Alanine + CO2 + Ammonia (R00905, EC 3.5.1.6). Catalysed by beta-ureidopropionase / N-carbamoyl-L-amino-acid hydrolase: AYR47_14650, AYR47_17525, AYR47_25130, AYR47_26620.
Step 4: New starting compound: Thymine => (R)-5,6-Dihydrothymine. (R)-5,6-Dihydrothymine + NAD+ <=> Thymine + NADH + H+ (R11026, EC 1.3.1.1). Catalysed by dihydropyrimidine dehydrogenase (NAD+) subunit PreT: AYR47_17510.
Step 5: (R)-5,6-Dihydrothymine => (R)-3-Ureidoisobutyrate. (R)-5,6-Dihydrothymine + H2O <=> (R)-3-Ureidoisobutyrate (R03055, EC 3.5.2.2). Catalysed by dihydropyrimidinase: AYR47_17515.
Step 6: (R)-3-Ureidoisobutyrate => (R)-3-Amino-2-methylpropanoate. (R)-3-Ureidoisobutyrate + H2O <=> (R)-3-Amino-2-methylpropanoate + CO2 + Ammonia (R04666, EC 3.5.1.6). Catalysed by beta-ureidopropionase / N-carbamoyl-L-amino-acid hydrolase: AYR47_14650, AYR47_17525, AYR47_25130, AYR47_26620.

## Reaction sequence 3 (genes listed for only part of it)
Step 1: L-Valine <=> 3-Methyl-2-oxobutanoic acid. L-Valine + 2-Oxoglutarate <=> 3-Methyl-2-oxobutanoic acid + L-Glutamate (R01214, EC 2.6.1.42). Catalysed by branched-chain amino acid aminotransferase: AYR47_17575.
Step 2: 3-Methyl-2-oxobutanoic acid => 2-Dehydropantoate. 5,10-Methylenetetrahydrofolate + 3-Methyl-2-oxobutanoic acid + H2O <=> Tetrahydrofolate + 2-Dehydropantoate (R01226, EC 2.1.2.11). Catalysed by 3-methyl-2-oxobutanoate hydroxymethyltransferase: panB (AYR47_02100), AYR47_28070.
Step 3: 2-Dehydropantoate <=> (R)-Pantoate. (R)-Pantoate + NADP+ <=> 2-Dehydropantoate + NADPH + H+ (R02472, EC 1.1.1.169). Catalysed by 2-dehydropantoate 2-reductase: AYR47_00560.
Step 4: New starting compound: L-Aspartate => beta-Alanine. Reaction R00489. No gene is listed for this step.
Step 5: (R)-Pantoate + beta-Alanine => Pantothenate. Reaction R02473. No gene is listed for this step.

## Further reactions
* Pantetheine 4'-phosphate <=> Dephospho-CoA. Dephospho-CoA + H2O <=> Pantetheine 4'-phosphate + AMP (R03036, EC 3.6.1.9). Catalysed by nucleoside triphosphate diphosphatase: AYR47_29205.
* Acyl-carrier protein => Pantetheine 4'-phosphate + Apo-[acyl-carrier protein]. Acyl-carrier protein + H2O <=> Pantetheine 4'-phosphate + Apo-[acyl-carrier protein] (R01623, EC 3.1.4.14). Catalysed by acyl carrier protein phosphodiesterase: AYR47_14150.
* Pyruvate => (S)-2-Acetolactate. (S)-2-Acetolactate + CO2 <=> 2 Pyruvate (R00226, EC 2.2.1.6). Catalysed by acetolactate synthase I/II/III large subunit: AYR47_02005, AYR47_14775; acetolactate synthase I/III small subunit: ilvH (AYR47_02000).
* (S)-2-Acetolactate => (R)-2,3-Dihydroxy-3-methylbutanoate. (R)-2,3-Dihydroxy-3-methylbutanoate + NADP+ <=> (S)-2-Acetolactate + NADPH + H+ (R04439, EC 1.1.1.86). Catalysed by ketol-acid reductoisomerase: AYR47_01995.
* (R)-2,3-Dihydroxy-3-methylbutanoate => 3-Methyl-2-oxobutanoic acid. (R)-2,3-Dihydroxy-3-methylbutanoate <=> 3-Methyl-2-oxobutanoic acid + H2O (R04441, EC 4.2.1.9). Catalysed by dihydroxy-acid dehydratase: AYR47_05150.
* Pantetheine => Pantetheine 4'-phosphate. ATP + Pantetheine <=> ADP + Pantetheine 4'-phosphate (R02971, EC 2.7.1.33). Catalysed by type III pantothenate kinase: AYR47_03850.
* N-((R)-Pantothenoyl)-L-cysteine => (R)-4'-Phosphopantothenoyl-L-cysteine. ATP + N-((R)-Pantothenoyl)-L-cysteine <=> ADP + (R)-4'-Phosphopantothenoyl-L-cysteine (R04391, EC 2.7.1.33). Catalysed by type III pantothenate kinase: AYR47_03850.

## Other genes on the map
* AYR47_17505: dihydropyrimidine dehydrogenase subunit

This pathway is Pantothenate and CoA biosynthesis - Pseudomonas azotoformans.
KEGG pathway pazo00770
Class: Metabolism > Metabolism of cofactors and vitamins

## Modules complete in this genome
* Valine/isoleucine biosynthesis, pyruvate => valine / 2-oxobutanoate => isoleucine (M00019)
* Pyrimidine degradation, uracil => beta-alanine, thymine => 3-aminoisobutanoate (M00046)
* Coenzyme A biosynthesis, pantothenate => CoA (M00120)
